Organism: Synchytrium microbalum. Proteins placed by automatic annotation (unreviewed entries).

Member: deoxyhypusine monooxygenase (EC 1.14.99.29). Genes: LIA1 (SmJEL517_g05834, A0A507BXX0)
  [eIF5A protein]-deoxyhypusine + AH2 + O2 = [eIF5A protein]-hypusine + A + H2O [RHEA:14101]

Pathway: eIF5A hypusination (protein modification) in Synchytrium microbalum.
